Organism: Gigaspora margarita. Proteins placed by automatic annotation (unreviewed entries).

Sub-pathway: 4-aminobenzoate from chorismate
Step 1 of 2: aminodeoxychorismate synthase (EC 2.6.1.85). Genes: F8M41_014767 (A0A8H3WW73)
  chorismate + L-glutamine = 4-amino-4-deoxychorismate + L-glutamate [RHEA:11672]

Sub-pathway: 7,8-dihydrofolate from 2-amino-4-hydroxy-6-hydroxymethyl-7,8-dihydropteridine diphosphate and 4-aminobenzoate
Step 1 of 2: dihydropteroate synthase (EC 2.5.1.15); 2-amino-4-hydroxy-6-hydroxymethyldihydropteridine diphosphokinase (EC 2.7.6.3); dihydroneopterin aldolase (EC 4.1.2.25). Genes: F8M41_024270 (A0A8H4EG16)
  (7,8-dihydropterin-6-yl)methyl diphosphate + 4-aminobenzoate = 7,8-dihydropteroate + diphosphate [RHEA:19949]
  6-hydroxymethyl-7,8-dihydropterin + ATP = (7,8-dihydropterin-6-yl)methyl diphosphate + AMP + H(+) [RHEA:11412]
  7,8-dihydroneopterin = 6-hydroxymethyl-7,8-dihydropterin + glycolaldehyde [RHEA:10540]

Not placed at a step:
Other members. Genes: F8M41_008489 (A0A8H4A4L3)

Pathway: tetrahydrofolate biosynthesis (cofactor biosynthesis) in Gigaspora margarita.
